MapMan bin: Cell cycle organisation > organelle division > plastid division > FtsZ ring placement > assembly factor (MinE)
Species: Hordeum vulgare
Database: MapMan bin assignment (PLAZA 5.0)
Identifier: 13.6.1.2.3
Parent bin: Cell cycle organisation > organelle division > plastid division > FtsZ ring placement

Genes assigned to this bin (1):
- Horvu_MOREX_5H01G198700
